Organism: Roseinatronobacter monicus. Proteins placed by automatic annotation (unreviewed entries).

Sub-pathway: FMN from riboflavin (ATP route)
Step 1 of 1: riboflavin kinase (EC 2.7.1.26); FAD synthase (EC 2.7.7.2). Genes: BD293_0598 (A0A543KAD5)
  riboflavin + ATP = FMN + ADP + H(+) [RHEA:14357]
  FMN + ATP + H(+) = FAD + diphosphate [RHEA:17237]

Pathway: FMN biosynthesis (cofactor biosynthesis) in Roseinatronobacter monicus.
